# RNA processing > RNA modification > tRNA maturation > mitochondrial tRNA threonylcarbamoyl transferase

Organism: Physcomitrium patens
Source: MapMan bin assignment (MapMan store resource 542)

Genes assigned to this bin (1):
- pp3c15_10750v3.1

Identifier: 16.2.4.3
Parent bin: RNA processing > RNA modification > tRNA maturation
